A KEGG organism pathway
Organism: Methylophilus medardicus (Prokaryotes > Bacteria > Betaproteobacteria > Methylophilus)
Projected from a reference pathway through KEGG orthologs, so not all of it need apply to this organism.
Only part of this genome's gene assignments is listed here.

Reaction sequence 1 (genes listed for only part of it):
1. Malonyl-[acyl-carrier protein] => Malonyl-[acp] methyl ester. S-Adenosyl-L-methionine + Malonyl-[acyl-carrier protein] <=> S-Adenosyl-L-homocysteine + Malonyl-[acp] methyl ester (R09543, EC 2.1.1.197). Catalysed by malonyl-CoA O-methyltransferase: bioC (FIU01_02150).
2. Malonyl-[acp] methyl ester => 3-Ketoglutaryl-[acp] methyl ester. Malonyl-[acp] methyl ester + Malonyl-[acyl-carrier protein] <=> 3-Ketoglutaryl-[acp] methyl ester + CO2 + Acyl-carrier protein (R10115, EC 2.3.1.179, 2.3.1.41). Catalysed by 3-oxoacyl-[acyl-carrier-protein] synthase I: fabB (FIU01_05245); 3-oxoacyl-[acyl-carrier-protein] synthase II: fabF (FIU01_05785).
3. 3-Ketoglutaryl-[acp] methyl ester => 3-Hydroxyglutaryl-[acp] methyl ester. 3-Ketoglutaryl-[acp] methyl ester + NADPH + H+ <=> 3-Hydroxyglutaryl-[acp] methyl ester + NADP+ (R10116, EC 1.1.1.100). Catalysed by 3-oxoacyl-[acyl-carrier protein] reductase: fabG (FIU01_05775).
4. 3-Hydroxyglutaryl-[acp] methyl ester => Enoylglutaryl-[acp] methyl ester. 3-Hydroxyglutaryl-[acp] methyl ester <=> Enoylglutaryl-[acp] methyl ester + H2O (R10117, EC 4.2.1.59). Catalysed by 3-hydroxyacyl-[acyl-carrier-protein] dehydratase: fabZ (FIU01_04565).
5. Enoylglutaryl-[acp] methyl ester => Glutaryl-[acp] methyl ester. Reaction R10118.
6. Glutaryl-[acp] methyl ester => 3-Ketopimeloyl-[acp] methyl ester. Glutaryl-[acp] methyl ester + Malonyl-[acyl-carrier protein] <=> 3-Ketopimeloyl-[acp] methyl ester + CO2 + Acyl-carrier protein (R10119, EC 2.3.1.179, 2.3.1.41). Catalysed by 3-oxoacyl-[acyl-carrier-protein] synthase I: fabB; 3-oxoacyl-[acyl-carrier-protein] synthase II: fabF.
7. 3-Ketopimeloyl-[acp] methyl ester => 3-Hydroxypimeloyl-[acp] methyl ester. 3-Ketopimeloyl-[acp] methyl ester + NADPH + H+ <=> 3-Hydroxypimeloyl-[acp] methyl ester + NADP+ (R10120, EC 1.1.1.100). Catalysed by 3-oxoacyl-[acyl-carrier protein] reductase: fabG.
8. 3-Hydroxypimeloyl-[acp] methyl ester => Enoylpimeloyl-[acp] methyl ester. 3-Hydroxypimeloyl-[acp] methyl ester <=> Enoylpimeloyl-[acp] methyl ester + H2O (R10121, EC 4.2.1.59). Catalysed by 3-hydroxyacyl-[acyl-carrier-protein] dehydratase: fabZ.
9. Enoylpimeloyl-[acp] methyl ester => Pimeloyl-[acyl-carrier protein] methyl ester. Reaction R10122.
10. Pimeloyl-[acyl-carrier protein] methyl ester => Pimeloyl-[acyl-carrier protein]. Pimeloyl-[acyl-carrier protein] methyl ester + H2O <=> Pimeloyl-[acyl-carrier protein] + Methanol (R09725, EC 3.1.1.85). Catalysed by pimeloyl-[acyl-carrier protein] methyl ester esterase: bioH (FIU01_02145).

Reaction sequence 2:
1. Pimeloyl-[acyl-carrier protein] => 8-Amino-7-oxononanoate. Pimeloyl-[acyl-carrier protein] + L-Alanine <=> 8-Amino-7-oxononanoate + Acyl-carrier protein + CO2 (R10124, EC 2.3.1.47). Catalysed by 8-amino-7-oxononanoate synthase: bioF (FIU01_02140).
2. New starting compound: Pimeloyl-CoA => 8-Amino-7-oxononanoate. Pimeloyl-CoA + L-Alanine <=> 8-Amino-7-oxononanoate + CoA + CO2 (R03210, EC 2.3.1.47). Catalysed by 8-amino-7-oxononanoate synthase: bioF.
3. 8-Amino-7-oxononanoate => 7,8-Diaminononanoate. S-Adenosyl-L-methionine + 8-Amino-7-oxononanoate <=> S-Adenosyl-4-methylthio-2-oxobutanoate + 7,8-Diaminononanoate (R03231, EC 2.6.1.62). Catalysed by adenosylmethionine---8-amino-7-oxononanoate aminotransferase: bioA (FIU01_10315).
4. 7,8-Diaminononanoate => Dethiobiotin. ATP + 7,8-Diaminononanoate + CO2 <=> ADP + Orthophosphate + Dethiobiotin (R03182, EC 6.3.3.3). Catalysed by dethiobiotin synthetase: bioD (FIU01_02155).
5. Dethiobiotin => Biotin. Dethiobiotin + Sulfur donor + 2 S-Adenosyl-L-methionine + 2 e- + 2 H+ <=> Biotin + 2 L-Methionine + 2 5'-Deoxyadenosine (R01078, EC 2.8.1.6). Catalysed by biotin synthase: bioB (FIU01_02135).

Further reactions:
  8-Amino-7-(carboxyamino)nonanoate => Dethiobiotin. 8-Amino-7-(carboxyamino)nonanoate + ATP <=> Dethiobiotin + ADP + Orthophosphate (R12934, EC 6.3.3.3). Catalysed by dethiobiotin synthetase: bioD.

Name of this pathway: Biotin metabolism - Methylophilus medardicus
KEGG pathway mmec00780
Class: Metabolism > Metabolism of cofactors and vitamins

Modules complete in this genome:
  Biotin biosynthesis, pimeloyl-ACP/CoA => biotin (M00123)
  Pimeloyl-ACP biosynthesis, BioC-BioH pathway, malonyl-ACP => pimeloyl-ACP (M00572)
